sm08_JCVI-syn3A (BeeAnka/EFMlrs): Reactions with no subsystem
Organism: synthetic bacterium JCVI-Syn3A
53 reactions and 41 genes.

1. GAPDP
   Glyceraldehyde 3-phosphate + H2O + NADP+ → 3-Phospho-D-glycerate + 2 H+ + NADPH  (cytosol)
   Genes: MMSYN1_0451

2. PGK2
   3-Phospho-D-glyceroyl phosphate + DADP ⇌ 3-Phospho-D-glycerate + DATP  (cytosol)
   Genes: MMSYN1_0606

3. PGK3
   3-Phospho-D-glyceroyl phosphate + GDP ⇌ 3-Phospho-D-glycerate + GTP  (cytosol)
   Genes: MMSYN1_0606

4. PGK4
   3-Phospho-D-glyceroyl phosphate + DGDP ⇌ 3-Phospho-D-glycerate + DGTP  (cytosol)
   Genes: MMSYN1_0606

5. DNAP
   137 ATP + 38 DATP + 12 DCTP + 12 DGTP + 38 DTTP + 137 H2O → DNA + 137 ADP + 137 H+ + 137 Phosphate + 100 Diphosphate  (cytosol)

6. BIOMASS
   0.022954 1,2-diacylglycerol + 2.1e-05 Acyl carrier protein + 0.001776 DNA + 0.005039 RNA + 0.008658 L-Alanine + 0.002484 L-Arginine + 0.006266 L-Asparagine + 0.005442 L-Aspartate + 25.0033 ATP + 0.004658 Calcium + 0.039664 cholesterol + 0.055853 Chloride + 0.02097 cardiolipin + 0.000158 CoA + 0.001095 CTP + 0.000621 L-Cysteine + 1e-06 dUTPase + 5.7e-05 DATP + 3.8e-05 DCTP + 2.2e-05 DGTP + 6.8e-05 DTTP + 0.020433 fatty acid + 0.00021 FAD + 0.017299 Gal-DAG + 0.003283 L-Glutamine + 0.005754 L-Glutamate + 0.009022 Glycine + 0.00219 GTP + 25 H2O + 0.001213 L-Histidine + 0.008749 L-Isoleucine + 0.84016 Potassium + 0.008533 L-Leucine + 0.004288 lipogalactan + 0.009073 L-Lysine + 0.001765 L-Methionine + 0.00021 5,10-methenyltetrahydrofolate tri-L-glutamate + 0.007763 Magnesium + 0.057153 Sodium + 0.000105 NADP+ + 0.039359 phosphatidylglycerol + 0.002961 L-Phenylalanine + 0.003023 L-Proline + 0.012567 protein + 0.00021 pyridoxal phosphate + 0.006713 L-Serine + 0.006344 spermine + 0.006481 triacylglycerol + 0.00021 thiamin diphosphate + 0.006002 L-Threonine + 0.000415 L-Tryptophan + 0.002284 L-Tyrosine + 0.00219 UTP + 0.007066 L-Valine → 25 ADP + Biomass: total + 25 H+ + 24.9609 Phosphate  (cytosol)

7. NADH oxidase (NOX), EC 1.6.3.1, 1.6.3.3
   2 H+ + 2 NADH + O2 → 2 H2O + 2 NAD+  (cytosol)

8. DGSNK
   ATP + Deoxyguanosine → ADP + DGMP + H+  (cytosol)
   Genes: MMSYN1_0330 or MMSYN1_0382

9. DCYTK
   ATP + Deoxycytidine → ADP + DCMP + H+  (cytosol)
   Genes: MMSYN1_0330 or MMSYN1_0382

10. TMPK
   ATP + DTMP → ADP + DTDP  (cytosol)
   Genes: MMSYN1_0045

11. PYK8
   DTDP + H+ + Phosphoenolpyruvate → DTTP + Pyruvate  (cytosol)
   Genes: MMSYN1_0221

12. PDH_E1
   H+ + lipoyl-PdhC + Pyruvate → S-acetyldihydrolipoyl-PdhC + CO2  (cytosol)

13. PDH_E2
   S-acetyldihydrolipoyl-PdhC + CoA → Acetyl-CoA + dihydrolipoyl-PdhC  (cytosol)
   Genes: MMSYN1_0227

14. PDH_E3
   dihydrolipoyl-PdhC + NAD+ → H+ + lipoyl-PdhC + NADH  (cytosol)
   Genes: MMSYN1_0228

15. PDH_acald
   Acetaldehyde + CoA + lipoyl-PdhC → Acetyl-CoA + dihydrolipoyl-PdhC  (cytosol)
   Genes: MMSYN1_0227

16. PYK9
   DUDP + H+ + Phosphoenolpyruvate → DUTP + Pyruvate  (cytosol)
   Genes: MMSYN1_0221

17. CTPDP
   CTP + H2O → CMP + H+ + Diphosphate  (cytosol)

18. FAKr
   ATP + fatty acid → ADP + acyl phosphate  (cytosol)
   Genes: MMSYN1_0420 and MMSYN1_0616 and MMSYN1_0617

19. ACPPAT
   Acyl carrier protein + acyl phosphate → ACP-R + Phosphate  (cytosol)
   Genes: MMSYN1_0419

20. APG3PAT
   acyl phosphate + Glycerol 3-phosphate → 1-acyl-glycerol 3-phosphate + Phosphate  (cytosol)
   Genes: MMSYN1_0117

21. DASYN
   CTP + H+ + phosphatidic acid → CDP-diacylglycerol + Diphosphate  (cytosol)
   Genes: MMSYN1_0304

22. PGSA
   CDP-diacylglycerol + Glycerol 3-phosphate → CMP + H+ + phosphatidylglycerol 3-phosphate  (cytosol)
   Genes: MMSYN1_0875

23. PGPP
   H2O + phosphatidylglycerol 3-phosphate → phosphatidylglycerol + Phosphate  (cytosol)
   Genes: MMSYN1_0214

24. CLPNS
   2 phosphatidylglycerol → cardiolipin + Glycerol  (cytosol)
   Genes: MMSYN1_0147

25. PAPA
   H2O + phosphatidic acid → 1,2-diacylglycerol + Phosphate  (cytosol)

26. DAGGALT
   1,2-diacylglycerol + UDP-galactofuranose → Gal-DAG + H+ + UDP  (cytosol)
   Genes: MMSYN1_0114 or MMSYN1_0697

27. DAGPST
   1,2-diacylglycerol + UDP-galactan → H+ + lipogalactan + UDP  (cytosol)
   Genes: MMSYN1_0114

28. PSSYN
   88 UDP-galactofuranose → 87 H+ + 87 UDP + UDP-galactan  (cytosol)
   Genes: MMSYN1_0113

29. THR4P
   3 H2O + Tetra-L-threonine → 4 L-Threonine  (cytosol)
   Genes: MMSYN1_0133 or MMSYN1_0305 or MMSYN1_0444 or MMSYN1_0479

30. TRP4P
   3 H2O + Tetra-L-tryptophan → 4 L-Tryptophan  (cytosol)
   Genes: MMSYN1_0133 or MMSYN1_0305 or MMSYN1_0444 or MMSYN1_0479

31. TYR4P
   3 H2O + Tetra-L-tyrosine → 4 L-Tyrosine  (cytosol)
   Genes: MMSYN1_0133 or MMSYN1_0305 or MMSYN1_0444 or MMSYN1_0479

32. VAL4P
   3 H2O + Tetra-L-valine → 4 L-Valine  (cytosol)
   Genes: MMSYN1_0133 or MMSYN1_0305 or MMSYN1_0444 or MMSYN1_0479

33. SER4P
   3 H2O + Tetra-L-serine → 4 L-Serine  (cytosol)
   Genes: MMSYN1_0133 or MMSYN1_0305 or MMSYN1_0444 or MMSYN1_0479

34. GHMT
   L-Serine + tetrahydrofolate tri-L-glutamate → Glycine + H2O + 5,10-methylenetetrahydrofolate tri-L-glutamate  (cytosol)
   Genes: MMSYN1_0799

35. MET4P
   3 H2O + Tetra-L-methionine → 4 L-Methionine  (cytosol)
   Genes: MMSYN1_0133 or MMSYN1_0305 or MMSYN1_0444 or MMSYN1_0479

36. NCTPPRT
   H+ + Nicotinate + 5-Phospho-alpha-D-ribose 1-diphosphate → Nicotinate D-ribonucleotide + Diphosphate  (cytosol)
   Genes: MMSYN1_0614

37. NADS
   ATP + Deamino-NAD+ + NH3 → AMP + NAD+ + Diphosphate  (cytosol)
   Genes: MMSYN1_0378

38. NADHK
   ATP + NADH → ADP + H+ + NADPH  (cytosol)
   Genes: MMSYN1_0259

39. MTHFC
   H2O + 5,10-methenyltetrahydrofolate tri-L-glutamate → 10-formyltetrahydrofolate tri-L-glutamate + H+  (cytosol)
   Genes: MMSYN1_0684

40. RNAP
   68 ATP + 20 CTP + 25 GTP + 41 H2O + 28 UTP → RNA + 41 ADP + 41 H+ + 41 Phosphate + 100 Diphosphate  (cytosol)

41. RNA_degrad
   RNA + 100 H2O → 27 AMP + 20 CMP + 25 GMP + 100 H+ + 28 UMP  (cytosol)

42. Kt6
   ATP [cytosol] + H2O [cytosol] + Potassium [extracellular space] + Sodium [cytosol] → ADP [cytosol] + H+ [cytosol] + Potassium [cytosol] + Sodium [extracellular space] + Phosphate [cytosol]
   Genes: MMSYN1_0685 and MMSYN1_0686

43. PYK7
   DCDP + H+ + Phosphoenolpyruvate → DCTP + Pyruvate  (cytosol)
   Genes: MMSYN1_0221

44. DCTPDP
   DCTP + H2O → DCMP + H+ + Diphosphate  (cytosol)

45. DCTPMP
   DCTP + H2O → DCDP + H+ + Phosphate  (cytosol)

46. DCDPMP
   DCDP + H2O → DCMP + H+ + Phosphate  (cytosol)

47. CTPSDUMP
   ATP + DUMP + L-Glutamine + H2O → ADP + DCMP + L-Glutamate + 2 H+ + Phosphate  (cytosol)
   Genes: MMSYN1_0129

48. 5FTHFPGS
   5-Formyltetrahydrofolate + 2 ATP + 2 L-Glutamate → 5-formyltetrahydrofolate tri-L-glutamate + 2 ADP + 2 H+ + 2 Phosphate  (cytosol)
   Genes: MMSYN1_0823

49. GLNTRAT2
   L-Asparagine + ATP + L-glutamyl-tRNA(Gln) + H2O → ADP + L-Aspartate + L-Glutaminyl-tRNA(Gln) + H+ + Phosphate  (cytosol)
   Genes: MMSYN1_0687 and MMSYN1_0688 and MMSYN1_0689

50. Protein_transl
   23 L-Alanyl-tRNA(Ala) + 12 L-Arginyl-tRNA(Arg) + 27 L-Asparaginyl-tRNA(Asn) + 23 L-Aspartyl-tRNA(Asp) + 896 ATP + 2 L-Cysteinyl-tRNA(Cys) + N-formylmethionyl-tRNA(Met) + 15 L-Glutaminyl-tRNA(Gln) + 27 L-Glutamyl-tRNA(Glu) + 21 Glycyl-tRNA(Gly) + 899 H2O + 5 L-Histidyl-tRNA(His) + 36 L-Isoleucyl-tRNA(Ile) + 36 L-Leucyl-tRNA(Leu) + 39 L-lysyl-tRNA(Lys) + 7 L-methionyl-tRNA(Met) + 16 L-Phenylalanyl-tRNA(Phe) + 11 L-Prolyl-tRNA(Pro) + 23 L-Seryl-tRNA(Ser) + 22 L-Threonyl-tRNA(Thr) + 3 L-Tryptophanyl-tRNA(Trp) + 13 L-Tyrosyl-tRNA(Tyr) + 24 L-Valyl-tRNA(Val) → 896 ADP + Formate + 1282 H+ + L-Methionine + 896 Phosphate + protein + 23 TRNA(Ala) + 12 TRNA(Arg) + 27 TRNA(Asn) + 23 TRNA(Asp) + 2 TRNA(Cys) + 15 TRNA(Gln) + 27 tRNA(Glu) + 21 TRNA(Gly) + 5 TRNA(His) + 36 TRNA(Ile) + 36 TRNA(Leu) + 39 TRNA(Lys) + 8 TRNA(Met) + 16 TRNA(Phe) + 11 TRNA(Pro) + 23 TRNA(Ser) + 22 TRNA(Thr) + 3 TRNA(Trp) + 13 TRNA(Tyr) + 24 TRNA(Val)  (cytosol)
   Genes: MMSYN1_0201 and MMSYN1_0650

51. Protein_degrad
   225 ATP + 609 H2O + protein → 225 ADP + 23 L-Alanine + 12 L-Arginine + 27 L-Asparagine + 23 L-Aspartate + 2 L-Cysteine + 15 L-Glutamine + 27 L-Glutamate + 21 Glycine + 225 H+ + 5 L-Histidine + 36 L-Isoleucine + 36 L-Leucine + 39 L-Lysine + 7 L-Methionine + 16 L-Phenylalanine + 225 Phosphate + 11 L-Proline + 23 L-Serine + 22 L-Threonine + 3 L-Tryptophan + 13 L-Tyrosine + 24 L-Valine  (cytosol)
   Genes: MMSYN1_0394

52. ACP_transl
   2 L-Alanyl-tRNA(Ala) + 3 L-Arginyl-tRNA(Arg) + 3 L-Asparaginyl-tRNA(Asn) + 8 L-Aspartyl-tRNA(Asp) + 169 ATP + N-formylmethionyl-tRNA(Met) + 3 L-Glutaminyl-tRNA(Gln) + 6 L-Glutamyl-tRNA(Glu) + 3 Glycyl-tRNA(Gly) + 172 H2O + 7 L-Isoleucyl-tRNA(Ile) + 13 L-Leucyl-tRNA(Leu) + 7 L-lysyl-tRNA(Lys) + 2 L-methionyl-tRNA(Met) + L-Phenylalanyl-tRNA(Phe) + 6 L-Seryl-tRNA(Ser) + 3 L-Threonyl-tRNA(Thr) + L-Tyrosyl-tRNA(Tyr) + 4 L-Valyl-tRNA(Val) → 169 ADP + apoprotein (acyl carrier protein) + Formate + 242 H+ + L-Methionine + 169 Phosphate + 2 TRNA(Ala) + 3 TRNA(Arg) + 3 TRNA(Asn) + 8 TRNA(Asp) + 3 TRNA(Gln) + 6 tRNA(Glu) + 3 TRNA(Gly) + 7 TRNA(Ile) + 13 TRNA(Leu) + 7 TRNA(Lys) + 3 TRNA(Met) + TRNA(Phe) + 6 TRNA(Ser) + 3 TRNA(Thr) + TRNA(Tyr) + 4 TRNA(Val)  (cytosol)
   Genes: MMSYN1_0201 and MMSYN1_0621 and MMSYN1_0650

53. dUTPase_transl
   4 L-Alanyl-tRNA(Ala) + 2 L-Arginyl-tRNA(Arg) + 28 L-Asparaginyl-tRNA(Asn) + 9 L-Aspartyl-tRNA(Asp) + 387 ATP + 2 L-Cysteinyl-tRNA(Cys) + N-formylmethionyl-tRNA(Met) + 9 L-Glutaminyl-tRNA(Gln) + 13 L-Glutamyl-tRNA(Glu) + 3 Glycyl-tRNA(Gly) + 389 H2O + L-Histidyl-tRNA(His) + 22 L-Isoleucyl-tRNA(Ile) + 16 L-Leucyl-tRNA(Leu) + 15 L-lysyl-tRNA(Lys) + 12 L-Phenylalanyl-tRNA(Phe) + L-Prolyl-tRNA(Pro) + 9 L-Seryl-tRNA(Ser) + 5 L-Threonyl-tRNA(Thr) + 3 L-Tryptophanyl-tRNA(Trp) + 10 L-Tyrosyl-tRNA(Tyr) + 2 L-Valyl-tRNA(Val) → 387 ADP + dUTPase + Formate + 554 H+ + 387 Phosphate + 4 TRNA(Ala) + 2 TRNA(Arg) + 28 TRNA(Asn) + 9 TRNA(Asp) + 2 TRNA(Cys) + 9 TRNA(Gln) + 13 tRNA(Glu) + 3 TRNA(Gly) + TRNA(His) + 22 TRNA(Ile) + 16 TRNA(Leu) + 15 TRNA(Lys) + TRNA(Met) + 12 TRNA(Phe) + TRNA(Pro) + 9 TRNA(Ser) + 5 TRNA(Thr) + 3 TRNA(Trp) + 10 TRNA(Tyr) + 2 TRNA(Val)  (cytosol)
   Genes: MMSYN1_0201 and MMSYN1_0447